Dimethylallyl diphosphate biosynthesis in Candidatus Filomicrobium marinum

Class: Isoprenoid biosynthesis. Proteins placed by automatic annotation (unreviewed entries).

Sub-pathway: dimethylallyl diphosphate from (2E)-4-hydroxy-3-methylbutenyl diphosphate
Step 1 of 1: 4-hydroxy-3-methylbut-2-enyl diphosphate reductase (EC 1.17.7.4). Genes: ispH (YBN1229_v1_3859, A0A0D6JKG3)
  dimethylallyl diphosphate + 2 oxidized [2Fe-2S]-[ferredoxin] + H2O = (2E)-4-hydroxy-3-methylbut-2-enyl diphosphate + 2 reduced [2Fe-2S]-[ferredoxin] + 2 H(+) [RHEA:24825]
  isopentenyl diphosphate + 2 oxidized [2Fe-2S]-[ferredoxin] + H2O = (2E)-4-hydroxy-3-methylbut-2-enyl diphosphate + 2 reduced [2Fe-2S]-[ferredoxin] + 2 H(+) [RHEA:24488]
